Teichoic acid biosynthesis - Alicyclobacillus mengziensis
KEGG pathway afx00552
Organism: Alicyclobacillus mengziensis (Prokaryotes > Bacteria > Bacilli > Alicyclobacillus)
Derived from the reference map by orthology, which does not show that the pathway is active here.
Class: Metabolism > Glycan biosynthesis and metabolism

Teichoic acids (TAs) are a class of cell surface glycopolymers found in the cell wall of Gram-positive bacteria. They are anionic polymers consisting of glycerol phosphate (GroP) or ribitol phosphate (RboP) repeat units linked by phosphodiester bonds. There are two types of teichoic acids: wall teichoic acid (WTA), which is attached to peptidoglycan by a disaccharide linkage unit, and lipoteichoic acid (LTA), which is attached to the plasma membrane by the Glc-DAG anchor. The repat units of both WTA and LTA may further be modified by glycosyl residues and/or D-alanine esters, generating structural variations.

## Reactions
  di-trans,poly-cis-Undecaprenyl diphosphate => di-trans,poly-cis-Undecaprenyl phosphate. di-trans,poly-cis-Undecaprenyl diphosphate + H2O <=> di-trans,poly-cis-Undecaprenyl phosphate + Orthophosphate (R05627, EC 3.6.1.27). Catalysed by undecaprenyl-diphosphatase: JZ786_14215, JZ786_17385; undecaprenyl-diphosphatase: JZ786_09445, JZ786_10970, JZ786_10975.
  N-Acetyl-alpha-D-glucosaminyl-diphospho-ditrans,octacis-undecaprenol + UDP-N-acetyl-D-mannosamine => N-Acetyl-beta-D-mannosaminyl-(1->4)-N-acetyl-alpha-D-glucosaminyl-diphospho-ditrans,octacis-undecaprenol. UDP-N-acetyl-D-mannosamine + N-Acetyl-alpha-D-glucosaminyl-diphospho-ditrans,octacis-undecaprenol <=> N-Acetyl-beta-D-mannosaminyl-(1->4)-N-acetyl-alpha-D-glucosaminyl-diphospho-ditrans,octacis-undecaprenol + UDP (R06129, EC 2.4.1.187). Catalysed by N-acetylglucosaminyldiphosphoundecaprenol N-acetyl-beta-D-mannosaminyltransferase: JZ786_03720.
  UDP-D-glucose + 1,2-Diacyl-sn-glycerol => beta-Glc-DAG. UDP-D-glucose + 1,2-Diacyl-sn-glycerol <=> UDP + beta-Glc-DAG (R12898, EC 2.4.1.315). Catalysed by processive 1,2-diacylglycerol beta-glucosyltransferase: JZ786_00590, JZ786_03245, JZ786_04810.
  UDP-D-glucose + beta-Glc-DAG => Glc2-DAG. UDP-D-glucose + beta-Glc-DAG <=> UDP + Glc2-DAG (R12899, EC 2.4.1.315). Catalysed by processive 1,2-diacylglycerol beta-glucosyltransferase: JZ786_00590, JZ786_03245, JZ786_04810.

## Other genes on the map
  JZ786_22585: LCP family protein [K01005; EC 2.7.8.-]
  JZ786_15645: LCP family protein [K01005; EC 2.7.8.-]
